FMN biosynthesis in Halopseudomonas oceani

Class: Cofactor biosynthesis. Proteins placed by automatic annotation (unreviewed entries).

Sub-pathway: FMN from riboflavin (ATP route)
Step 1 of 1: riboflavin kinase (EC 2.7.1.26); FAD synthase (EC 2.7.7.2). Genes: C1949_05210 (A0A2P4EY59)
  riboflavin + ATP = FMN + ADP + H(+) [RHEA:14357]
  FMN + ATP + H(+) = FAD + diphosphate [RHEA:17237]
